D-ribose degradation in Brachionus calyciflorus

Class: Carbohydrate metabolism. Proteins placed by automatic annotation (unreviewed entries).

Sub-pathway: D-ribose 5-phosphate from beta-D-ribopyranose
Step 2 of 2: ribokinase (EC 2.7.1.15). Genes: OXX778_LOCUS8313 (A0A813VJ60), OXX778_LOCUS14398 (A0A814E1F0)
  D-ribose + ATP = D-ribose 5-phosphate + ADP + H(+) [RHEA:13697]
